Fatty acid beta-oxidation in Steroidobacter denitrificans

Class: Lipid metabolism. Proteins placed by automatic annotation (unreviewed entries).

Member: long-chain-acyl-CoA dehydrogenase (EC 1.3.8.8); medium-chain acyl-CoA dehydrogenase (EC 1.3.8.7). Genes: fadE (ACG33_14075, A0A127FCR6)
  a long-chain 2,3-saturated fatty acyl-CoA + oxidized [electron-transfer flavoprotein] + H(+) = a long-chain (2E)-enoyl-CoA + reduced [electron-transfer flavoprotein] [RHEA:17721]
  a medium-chain 2,3-saturated fatty acyl-CoA + oxidized [electron-transfer flavoprotein] + H(+) = a medium-chain (2E)-enoyl-CoA + reduced [electron-transfer flavoprotein] [RHEA:14477]
Member: 3-hydroxyacyl-CoA dehydrogenase (EC 1.1.1.35). Genes: ACG33_00750 (A0A127F5D2), fadB (ACG33_01300, A0A127F5P6), ACG33_04455 (A0A127F9Y5), ACG33_07795 (A0A127FBS0)
  a (3S)-3-hydroxyacyl-CoA + NAD(+) = a 3-oxoacyl-CoA + NADH + H(+) [RHEA:22432]
